chlorobenzene degradation in Hypericibacter adhaerens
Subsystem of Hypericibacter-adhaerens (paromita98/RECONSTRUCTION-OF-GENOME-SCALE-METABOLIC-MODEL), a genome-scale metabolic model of Hypericibacter adhaerens. It holds 4 reactions.

1. rxn04646 (rxn04646_c0), EC 1.14.12.26
   H+ + O2 + NADH + Trichlorobenzene A => NAD + 3,4,6-Trichloro-cis-1,2-dihydroxycyclohexa-3,5-diene  (cytosol)

2. rxn04671 (rxn04671_c0), EC 1.14.12.26
   H+ + O2 + NADH + Chlorobenzene => NAD + 3-Chloro-cis-1,2-dihydroxycyclohexa-3,5-diene  (cytosol)

3. RXN-9853 (rxn25893_c0), EC 1.14.12.26
   H+ + O2 + NADH + 1,3-Dichlorobenzene => NAD + (1R,2S)-3,5-dichlorocyclohexa-3,5-diene-1,2-diol  (cytosol)

4. RXN-9878 (rxn25906_c0), EC 1.14.12.26
   H+ + O2 + NADH + o-Dichlorobenzene => NAD + (1R,2S)-3,4-dichlorocyclohexa-3,5-diene-1,2-diol  (cytosol)